Organism: Eucalyptus grandis
Source: EgrandisCyc enzyme list, placed on PMN pathways by enzyme name (computationally predicted pathway/genome database)

Steps:
1. ATP + CMP <=> ADP + CDP (EC 2.7.4.14, 2.7.4.25)
   enzyme: CMP kinase, encoded by Eucgr.H04795, Eucgr.G00116, Eucgr.G00158, Eucgr.A02880, Eucgr.D01165, Eucgr.D01166, Eucgr.I02087
2. ATP + CDP => ADP + CTP (EC 2.7.4.6)
   no enzyme is linked to this step in the database

Genes (7): Eucgr.H04795, Eucgr.G00116, Eucgr.G00158, Eucgr.A02880, Eucgr.D01165, Eucgr.D01166, Eucgr.I02087

This is the pathway CMP phosphorylation

Identifier: PWY-7205
Pathway class: Pyrimidine Nucleotide Salvage
Part of: superpathway of pyrimidine ribonucleosides salvage
Linked pathways: CMP -> pyrimidine ribonucleosides salvage I
Evidence in the reference record: experimental
